Organism: Ignatzschineria ureiclastica. Proteins placed by automatic annotation (unreviewed entries).

Sub-pathway: UMP from uracil
Step 1 of 1: uracil phosphoribosyltransferase (EC 2.4.2.9). Genes: upp (DC083_03340, A0A2U2AFQ4)
  UMP + diphosphate = 5-phospho-alpha-D-ribose 1-diphosphate + uracil [RHEA:13017]

Pathway: UMP biosynthesis via salvage pathway (pyrimidine metabolism) in Ignatzschineria ureiclastica.
